Biosynthesis of various antibiotics - Paraburkholderia hospita
KEGG pathway phs00998
Organism: Paraburkholderia hospita (Prokaryotes > Bacteria > Betaproteobacteria > Paraburkholderia)
The steps and any description are KEGG's general ones. This genome's genes are matched to them by orthology.
Class: Metabolism > Biosynthesis of other secondary metabolites

Reactions:
Anthraniloyl-CoA => 2-Methylquinolin-4-ol. Anthraniloyl-CoA + 2 Malonyl-CoA <=> 2-Methylquinolin-4-ol + 3 CO2 + 3 CoA (R12049, EC 2.3.1.-). Catalysed by acyl carrier protein: C2L64_04605, C2L64_03860, C2L64_03865.
Phosphoenolpyruvate <=> 3-Phosphonopyruvate (R00661, EC 5.4.2.9). Catalysed by phosphoenolpyruvate phosphomutase: aepX (C2L64_30760).
3-Phosphonopyruvate => Phosphonoacetaldehyde. 3-Phosphonopyruvate <=> Phosphonoacetaldehyde + CO2 (R04053, EC 4.1.1.82). Catalysed by phosphonopyruvate decarboxylase: aepY (C2L64_30755).
